Protoporphyrin-IX biosynthesis in Desulfovibrio piger

Class: Porphyrin-containing compound metabolism. Proteins placed by automatic annotation (unreviewed entries).

Sub-pathway: 5-aminolevulinate from L-glutamyl-tRNA(Glu)
Step 1 of 2: glutamyl-tRNA reductase (EC 1.2.1.70). Genes: hemA (DESPIGER_0527, A0A1K1LCJ6)
  (S)-4-amino-5-oxopentanoate + tRNA(Glu) + NADP(+) = L-glutamyl-tRNA(Glu) + NADPH + H(+) [RHEA:12344]
Step 2 of 2: glutamate-1-semialdehyde 2,1-aminomutase (EC 5.4.3.8). Genes: hemL (DESPIGER_1531, A0A1K1LF90)
  (S)-4-amino-5-oxopentanoate = 5-aminolevulinate [RHEA:14265]

Sub-pathway: coproporphyrinogen-III from 5-aminolevulinate
Step 1 of 4: porphobilinogen synthase (EC 4.2.1.24). Genes: DESPIGER_1624 (A0A1K1LFH9)
  2 5-aminolevulinate = porphobilinogen + 2 H2O + H(+) [RHEA:24064]
Step 2 of 4: hydroxymethylbilane synthase (EC 2.5.1.61). Genes: hemC (DESPIGER_0661, A0A1K1LCU5)
  4 porphobilinogen + H2O = hydroxymethylbilane + 4 NH4(+) [RHEA:13185]
